FMN biosynthesis in Amazona guildingii

Class: Cofactor biosynthesis. Proteins placed by automatic annotation (unreviewed entries).

Sub-pathway: FMN from riboflavin (ATP route)
Step 1 of 1: riboflavin kinase (EC 2.7.1.26). Genes: Rfk_1 (AMAGUI_R14695, A0A7L0M2I8), Rfk_2 (AMAGUI_R13229, A0A7L0MWI5)
  riboflavin + ATP = FMN + ADP + H(+) [RHEA:14357]

Not placed at a step:
Other members. Genes: Rfk_0 (AMAGUI_R05691, A0A7L0LYC4)
